N-acetylmuramate degradation in Mycetocola miduiensis

Class: Amino-sugar metabolism. Proteins placed by automatic annotation (unreviewed entries).

Member: N-acetylmuramic acid 6-phosphate etherase (EC 4.2.1.126). Genes: murQ (SAMN05216219_0746, A0A1I4Z579)
  N-acetyl-D-muramate 6-phosphate + H2O = N-acetyl-D-glucosamine 6-phosphate + (R)-lactate [RHEA:26410]
